Organism: Pyrenophora seminiperda CCB06. Proteins placed by automatic annotation (unreviewed entries).

Member: gluconokinase (EC 2.7.1.12). Genes: GMOD_00003161 (A0A3M7M3Y1)
  D-gluconate + ATP = 6-phospho-D-gluconate + ADP + H(+) [RHEA:19433]

Pathway: D-gluconate degradation (carbohydrate acid metabolism) in Pyrenophora seminiperda CCB06.
